EMBL GEMs Burkholderia mallei ATCC 23344: Murein Biosynthesis
Organism: Burkholderia mallei ATCC 23344
11 reactions and 12 genes.
The model file names no subsystems; reactions are grouped by the subsystem or pathway that their identifiers have in BiGG, VMH, KEGG or MetaCyc, so a group may be only a fragment of its pathway.

1. Murein D,D-carboxypeptidase (murein5p3p) (periplasm) (MDDCP5pp), EC 3.4.16.4
   H2O + Two linked disacharide pentapeptide and tripeptide murein units (uncrosslinked, middle of chain) -> D-Alanine + Two linked disacharide tetrapeptide and tripeptide murein units (uncrosslinked, middle of chain)  (periplasm)
   Genes: YP_101907.1 or YP_102131.1 or YP_105744.1

2. Murein polymerizing transglycosylase (MPTG)
   2 Undecaprenyl-diphospho-N-acetylmuramoyl-(N-acetylglucosamine)-L-ala-D-glu-meso-2,6-diaminopimeloyl-D-ala-D-ala [cytosol] -> 2 H+ [cytosol] + 2 Undecaprenyl diphosphate [cytosol] + Two linked disacharide pentapeptide murein units (uncrosslinked, middle of chain) [periplasm]
   Genes: YP_103141.1 or YP_104270.1 or YP_105427.1 or YP_105722.1 or YP_106383.1 or (YP_102195.1 and YP_103141.1) or (YP_102195.1 and YP_105427.1)

3. Murein crosslinking transpeptidase 1A:(A2pm->D-ala) (periplasm) (MCTP1App)
   Two linked disacharide pentapeptide murein units (uncrosslinked, middle of chain) -> D-Alanine + Two disacharide linked murein units, pentapeptide crosslinked tetrapeptide (A2pm->D-ala) (middle of chain)  (periplasm)
   Genes: YP_101998.1 or YP_103141.1 or YP_104100.1 or YP_104270.1

4. Murein D,D-carboxypeptidase (murein5px4p) (periplasm) (MDDCP1pp), EC 3.4.16.4
   H2O + Two disacharide linked murein units, pentapeptide crosslinked tetrapeptide (A2pm->D-ala) (middle of chain) -> D-Alanine + Two disacharide linked murein units, tetrapeptide corsslinked tetrapeptide (A2pm->D-ala) (middle of chain)  (periplasm)
   Genes: YP_101907.1 or YP_102131.1 or YP_105744.1

5. Murein crosslinking transpeptidase 1B:(A2pm->A2pm) (periplasm) (MCTP1Bpp)
   Two linked disacharide pentapeptide murein units (uncrosslinked, middle of chain) -> D-Alanyl-D-alanine + Two disacharide linked murein units, pentapeptide corsslinked tripeptide (A2pm->A2pm) (middle of chain)  (periplasm)
   Genes: YP_103141.1 or YP_104270.1

6. Murein L,D-carboxypeptidase (murein5px3p) (periplasm) (MLDCP3App), EC 3.4.17.13
   H2O + Two disacharide linked murein units, pentapeptide corsslinked tripeptide (A2pm->A2pm) (middle of chain) -> D-Alanyl-D-alanine + Two disacharide linked murein units, tripeptide crosslinked tripeptide (A2pm->A2pm) (middle of chain)  (periplasm)

7. Murein D,D-carboxypeptidase (murein5p5p) (periplasm) (MDDCP3pp), EC 3.4.16.4
   H2O + Two linked disacharide pentapeptide murein units (uncrosslinked, middle of chain) -> D-Alanine + Two linked disacharide pentapeptide and tetrapeptide murein units (uncrosslinked, middle of chain)  (periplasm)
   Genes: YP_101907.1 or YP_102131.1 or YP_105744.1

8. Murein D,D-carboxypeptidase (murein5p4p) (periplasm) (MDDCP4pp), EC 3.4.16.4
   H2O + Two linked disacharide pentapeptide and tetrapeptide murein units (uncrosslinked, middle of chain) -> D-Alanine + Two linked disacharide tetrapeptide murein units (uncrosslinked, middle of chain)  (periplasm)
   Genes: YP_101907.1 or YP_102131.1 or YP_105744.1

9. Murein polymerizing transglycosylase 2 (three linked units) (MPTG2)
   Undecaprenyl-diphospho-N-acetylmuramoyl-(N-acetylglucosamine)-L-ala-D-glu-meso-2,6-diaminopimeloyl-D-ala-D-ala [cytosol] + Two linked disacharide pentapeptide murein units (uncrosslinked, middle of chain) [periplasm] -> H+ [cytosol] + Undecaprenyl diphosphate [cytosol] + Three linked disacharide pentapeptide murein units (uncrosslinked, middle of chain) [periplasm]
   Genes: YP_103141.1 or YP_104039.1 or YP_104270.1 or YP_105427.1 or (YP_102195.1 and YP_103141.1) or (YP_102195.1 and YP_105427.1)

10. Murein crosslinking transpeptidase 1A:(A2pm->D-ala) (periplasm) (MCTP2App)
   Three linked disacharide pentapeptide murein units (uncrosslinked, middle of chain) -> 2 D-Alanine + Three disacharide linked murein units (pentapeptide crosslinked tetrapeptide (A2pm->D-ala) tetrapeptide corsslinked tetrapeptide (A2pm->D-ala)) (middle of chain)  (periplasm)
   Genes: YP_101998.1 or YP_103141.1 or YP_104100.1 or YP_104270.1

11. Murein D,D-carboxypeptidase (murein5px4px4p) (periplasm) (MDDCP2pp), EC 3.4.16.4
   H2O + Three disacharide linked murein units (pentapeptide crosslinked tetrapeptide (A2pm->D-ala) tetrapeptide corsslinked tetrapeptide (A2pm->D-ala)) (middle of chain) -> D-Alanine + Three disacharide linked murein units (tetrapeptide crosslinked tetrapeptide (A2pm->D-ala) & tetrapeptide corsslinked tetrapeptide (A2pm->D-ala)) (middle of chain)  (periplasm)
   Genes: YP_101907.1 or YP_102131.1 or YP_105744.1

Genes: YP_101998.1, YP_103141.1, YP_104100.1, YP_104270.1, YP_101907.1, YP_102131.1, YP_105744.1, YP_105427.1, YP_105722.1, YP_106383.1, YP_102195.1, YP_104039.1